Pathway: Purine metabolism - Corynebacterium marquesiae YSMAA1_1_H4
KEGG pathway cmau00230
Organism: Corynebacterium marquesiae YSMAA1_1_H4 (Prokaryotes > Bacteria > Actinomycetota > Mycobacteriales)
The steps and any description are KEGG's general ones. This genome's genes are matched to them by orthology.
Only part of this genome's gene assignments is listed here.
Class: Metabolism > Nucleotide metabolism

## Reactions
5'-Phosphoribosyl-N-formylglycinamide => 2-(Formamido)-N1-(5'-phosphoribosyl)acetamidine. ATP + 5'-Phosphoribosyl-N-formylglycinamide + L-Glutamine + H2O <=> ADP + Orthophosphate + 2-(Formamido)-N1-(5'-phosphoribosyl)acetamidine + L-Glutamate (R04463, EC 6.3.5.3). Catalysed by phosphoribosylformylglycinamidine synthase subunit PurL: purL (ACKFR3_07515).
2-(Formamido)-N1-(5'-phosphoribosyl)acetamidine => Aminoimidazole ribotide. ATP + 2-(Formamido)-N1-(5'-phosphoribosyl)acetamidine <=> ADP + Orthophosphate + Aminoimidazole ribotide (R04208, EC 6.3.3.1). Catalysed by phosphoribosylformylglycinamidine cyclo-ligase: purM (ACKFR3_07560).
Xanthosine 5'-phosphate => GMP. ATP + Xanthosine 5'-phosphate + Ammonia <=> AMP + Diphosphate + GMP (R01230, EC 6.3.5.2). Catalysed by GMP synthase (glutamine-hydrolysing): guaA (ACKFR3_03315).
Xanthosine 5'-phosphate => GMP. ATP + Xanthosine 5'-phosphate + L-Glutamine + H2O <=> AMP + Diphosphate + GMP + L-Glutamate (R01231, EC 6.3.5.2). Catalysed by GMP synthase (glutamine-hydrolysing): guaA.
Hypoxanthine => IMP. IMP + Diphosphate <=> Hypoxanthine + 5-Phospho-alpha-D-ribose 1-diphosphate (R01132, EC 2.4.2.8). Catalysed by hypoxanthine phosphoribosyltransferase: hpt (ACKFR3_07185).
Xanthine => Xanthosine 5'-phosphate. Xanthosine 5'-phosphate + Diphosphate <=> Xanthine + 5-Phospho-alpha-D-ribose 1-diphosphate (R02142, EC 2.4.2.8). Catalysed by hypoxanthine phosphoribosyltransferase: hpt.
Guanine => GMP. GMP + Diphosphate <=> Guanine + 5-Phospho-alpha-D-ribose 1-diphosphate (R01229, EC 2.4.2.8). Catalysed by hypoxanthine phosphoribosyltransferase: hpt.
alpha-D-Ribose 1-phosphate <=> D-Ribose 5-phosphate (R01057, EC 5.4.2.2). Catalysed by phosphoglucomutase: pgm (ACKFR3_07755).
Sulfate => Adenylyl sulfate. ATP + Sulfate <=> Diphosphate + Adenylyl sulfate (R00529, EC 2.7.7.4). Catalysed by sulfate adenylyltransferase subunit 2: cysD (ACKFR3_06770).
